One subsystem of AGORA2 Candidatus Dorea massiliensis AP6, a genome-scale metabolic model of Candidatus Dorea massiliensis AP6, version 2.01: 8 reactions and 8 genes.

1. DCMP Deaminase, EC 3.5.4.12
   dCMP + H2O + H+ <=> dUMP + Ammonium  (cytosol)
   Genes: BN347_RS07595

2. 5-Nucleotidase (dUMP), EC 3.1.3.5, 3.1.3.89
   dUMP + H2O => Deoxyuridine + phosphate  (cytosol)
   Genes: BN347_RS07590

3. Deoxycytidine Deaminase, EC 3.5.4.5
   Deoxycytidine + H2O + H+ => Deoxyuridine + Ammonium  (cytosol)
   Genes: BN347_RS02875

4. DUTP Diphosphatase, EC 3.6.1.-, 3.6.1.23, 3.6.1.9
   dUTP + H2O => dUMP + H+ + Diphosphate  (cytosol)
   Genes: BN347_RS10020

5. P1,P4-Bis(5-nucleosyl)-tetraphosphate nucleotidohydrolase, EC 3.6.1.17
   H2O + P1,P4-Bis(5-uridyl) tetraphosphate; UppppU <=> 2 H+ + UMP + UTP  (cytosol)
   Genes: BN347_RS02920

6. Cytidine Deaminase, EC 3.5.4.5
   Cytidine + H2O + H+ => Ammonium + Uridine  (cytosol)
   Genes: BN347_RS02875

7. Pyrimidine-Nucleoside Phosphorylase (Uracil), EC 2.4.2.2, 2.4.2.3
   phosphate + Uridine <=> alpha-D-Ribose 1-phosphate + uracil  (cytosol)
   Genes: (BN347_RS06115 or BN347_RS07715) or BN347_RS07825

8. pyrimidine nucleoside phosphorylase cytosine, EC 2.4.2.2
   cytosine + alpha-D-Ribose 1-phosphate <=> Cytidine + phosphate  (cytosol)
   Genes: BN347_RS06115 or BN347_RS07715

Genes: BN347_RS02875, BN347_RS07595, BN347_RS10020, BN347_RS07590, BN347_RS06115, BN347_RS07715, BN347_RS07825, BN347_RS02920

Subsystem: Pyrimidine catabolism